Organism: Brassica rapa
Source: MapMan bin assignment (PLAZA 5.0)

Genes assigned to this bin (3):
- BraA01t01709Z
- BraA03t14729Z
- BraA08t34036Z

MapMan bin: Protein biosynthesis > aminoacyl-tRNA synthetase activities > arginine-tRNA ligase
Identifier: 17.2.2
Parent bin: Protein biosynthesis > aminoacyl-tRNA synthetase activities
